Organism: Gracilibacillus kekensis. Proteins placed by automatic annotation (unreviewed entries).

Sub-pathway: glutaryl-CoA from L-lysine
Step 6 of 6: dihydrolipoyllysine-residue succinyltransferase (EC 2.3.1.61). Genes: SAMN05216179_0312 (A0A1M7JBU7)
  N(6)-[(R)-dihydrolipoyl]-L-lysyl-[protein] + succinyl-CoA = N(6)-[(R)-S(8)-succinyldihydrolipoyl]-L-lysyl-[protein] + CoA [RHEA:15213]

Pathway: L-lysine degradation via saccharopine pathway (amino-acid degradation) in Gracilibacillus kekensis.
